Organism: Solanum tuberosum
Source: MapMan bin assignment (Mercator4 v7, UniTato)

Genes assigned to this bin (8):
Soltu.DM.01G019800, Sotub01g017940, Soltu.DM.12G001740, Soltu.DM.06G000170, Soltu.DM.05G023410, Soltu.DM.01G024950, Soltu.DM.09G027550, Soltu.DM.01G019810

MapMan bin: 26 > 10 > 2 > 4
Identifier: 26.10.2.4
Parent bin: 26 > 10 > 2
